Organism: Hymenobacter elongatus. Proteins placed by automatic annotation (unreviewed entries).

Member: ribonucleoside-diphosphate reductase (EC 1.17.4.1). Genes: E5J99_19370 (A0A4Z0PFX4), E5J99_19360 (A0A4Z0PHW7)
  a 2'-deoxyribonucleoside 5'-diphosphate + [thioredoxin]-disulfide + H2O = a ribonucleoside 5'-diphosphate + [thioredoxin]-dithiol [RHEA:23252]

Pathway: DNA replication (genetic information processing) in Hymenobacter elongatus.
